Organism: Eragrostis curvula
Source: MapMan bin assignment (PLAZA 5.0)

Genes assigned to this bin (4):
EJB05_07254, EJB05_13549, EJB05_13610, EJB05_31673

MapMan bin: Lipid metabolism > galactolipid and sulfolipid biosynthesis > UDP-sulfoquinovose:DAG sulfoquinovosyltransferase
Identifier: 5.3.7
Parent bin: Lipid metabolism > galactolipid and sulfolipid biosynthesis
